1-deoxy-D-xylulose 5-phosphate biosynthesis in Thauera aromatica K172

Class: Metabolic intermediate biosynthesis. Proteins placed by automatic annotation (unreviewed entries).

Sub-pathway: 1-deoxy-D-xylulose 5-phosphate from D-glyceraldehyde 3-phosphate and pyruvate
Step 1 of 1: 1-deoxy-D-xylulose-5-phosphate synthase (EC 2.2.1.7). Genes: dxs (Tharo_1653, A0A2R4BMZ5)
  D-glyceraldehyde 3-phosphate + pyruvate + H(+) = 1-deoxy-D-xylulose 5-phosphate + CO2 [RHEA:12605]
